Acetyl-CoA biosynthesis in Nitrosococcus watsonii C-113

Class: Metabolic intermediate biosynthesis. Proteins placed by automatic annotation (unreviewed entries).

Sub-pathway: acetyl-CoA from acetate
Step 1 of 2: acetate kinase (EC 2.7.2.1). Genes: ackA (Nwat_2807, D8KBB8)
  acetate + ATP = acetyl phosphate + ADP [RHEA:11352]
